A KEGG organism pathway
Organism: Cryptosporidium hominis (Eukaryotes > Protists > Alveolates > Apicomplexans)
Genes are placed on KEGG's reference pathway by orthology. The organism may not use every step.

Interactions and regulation (reference wiring, genes placed by orthology):
  Key: -> activation, -| inhibition, => induced expression, =| repressed expression, --- binding, -+- dissociation, ..> indirect effect, -/- lost interaction, ... state change.
  Chro.40346 [iscS] -> Chro.20124 [MOCS3]
  Chro.70369 [URM1] -> Chro.20124 [MOCS3]

Genes:
  Chro.40346: NifS-like protein [K04487; EC 2.8.1.7]
  Chro.70369: chromosome 9 open reading frame 74 [K12161]
  Chro.20124: ENSANGP00000008492 [K11996; EC 2.7.7.80, 2.8.1.11]
  Chro.50341: cancer-associated gene protein like (41.3 kD) (4A872) [K14168; EC 2.7.7.-]

Name of this pathway: Sulfur relay system - Cryptosporidium hominis
KEGG pathway cho04122
Class: Genetic Information Processing > Folding, sorting and degradation
